# Various types of N-glycan biosynthesis - Pezoporus occidentalis (night parrot)
KEGG pathway pocc00513
Organism: Pezoporus occidentalis (night parrot) (Eukaryotes > Animals > Birds > Psittaciformes)
Projected from a reference pathway through KEGG orthologs, so not all of it need apply to this organism.
Only part of this genome's gene assignments is listed here.
Class: Metabolism > Glycan biosynthesis and metabolism

Reactions:
- (Glc)3 (GlcNAc)2 (Man)9 (PP-Dol)1 + Protein asparagine => Dolichyl diphosphate + (Glc)3 (GlcNAc)2 (Man)9 (Asn)1. Protein asparagine + G00008 <=> Dolichyl diphosphate + G00009 (R05976, EC 2.4.99.18). Catalysed by dolichyl-diphosphooligosaccharide---protein glycosyltransferase subunit 4: OST4 (134165646); dolichyl-diphosphooligosaccharide---protein glycosyltransferase: STT3B (134155906), STT3A (134157958); dolichyl-diphosphooligosaccharide---protein glycosyltransferase subunit 1 (ribophorin I): RPN1 (134172920); dolichyl-diphosphooligosaccharide---protein glycosyltransferase subunit 2 (ribophorin II): RPN2 (134175823); dolichyl-diphosphooligosaccharide---protein glycosyltransferase subunit DDOST/WBP1: DDOST (134169537); dolichyl-diphosphooligosaccharide---protein glycosyltransferase subunit MAGT1/TUSC3: MAGT1 (134174879), TUSC3 (134175358); oligosaccharyltransferase complex subunit OSTC: OSTC (134173018); transmembrane protein 258: TMEM258 (134169731); dolichyl-diphosphooligosaccharide--protein glycosyltransferase subunit KCP2: KRTCAP2 (134169947).
- (GlcNAc)2 (Man)9 (Asn)1 => (GlcNAc)2 (Man)8 (Asn)1. H2O + G00011 <=> D-Mannose + G10694 (R06722, EC 3.2.1.209). Catalysed by endoplasmic reticulum Man9GlcNAc2 1,2-alpha-mannosidase: MAN1B1 (134162293).
- (GlcNAc)2 (Man)8 (Asn)1 => (GlcNAc)2 (Man)5 (Asn)1. G10694 + 3 H2O <=> G00012 + 3 D-Mannose (R12479, EC 3.2.1.113). Catalysed by mannosyl-oligosaccharide alpha-1,2-mannosidase: MAN1A2 (134163327), MAN1A1 (134170726), MAN1C1 (134170948).
- (GlcNAc)2 (Man)5 (Asn)1 => (GlcNAc)3 (Man)5 (Asn)1. UDP-N-acetyl-D-glucosamine + G00012 <=> UDP + G00013 (R05983, EC 2.4.1.101). Catalysed by alpha-1,3-mannosyl-glycoprotein beta-1,2-N-acetylglucosaminyltransferase: MGAT1 (134172341).
- (GlcNAc)3 (Man)5 (Asn)1 => (GlcNAc)3 (Man)3 (Asn)1. G00013 + 2 H2O <=> G00014 + 2 alpha-D-Mannose (R05984, EC 3.2.1.114). Catalysed by alpha-mannosidase II: MAN2A1 (134156290), MAN2A2 (134176051).
- (GlcNAc)3 (Man)3 (Asn)1 => (GlcNAc)4 (Man)3 (Asn)1. UDP-N-acetyl-D-glucosamine + G00014 <=> UDP + G00015 (R05985, EC 2.4.1.143). Catalysed by alpha-1,6-mannosyl-glycoprotein beta-1,2-N-acetylglucosaminyltransferase: MGAT2 (134172487).
- (GlcNAc)4 (Man)3 (Asn)1 => Core fucose. GDP-L-fucose + G00015 <=> GDP + Core fucose (R05988, EC 2.4.1.68). Catalysed by glycoprotein 6-alpha-L-fucosyltransferase: FUT8 (134172625).
- Core fucose => (Gal)2 (GlcNAc)4 (LFuc)1 (Man)3 (Asn)1. 2 UDP-D-galactose + Core fucose <=> 2 UDP + G00017 (R05989, EC 2.4.1.38). Catalysed by beta-1,4-galactosyltransferase 1: B4GALT1 (134156425); beta-1,4-galactosyltransferase 2: B4GALT2 (134162938); beta-1,4-galactosyltransferase 3: 134171046.
- (GlcNAc)3 (Man)3 (Asn)1 => (GlcNAc)3 (LFuc)1 (Man)3 (Asn)1. GDP-L-fucose + G00014 <=> GDP + G10770 (R09319, EC 2.4.1.68). Catalysed by glycoprotein 6-alpha-L-fucosyltransferase: FUT8.
- (Gal)1 (GlcNAc)3 (LFuc)1 (Man)3 (Asn)1 => (Gal)1 (GlcNAc)2 (LFuc)1 (Man)3 (Asn)1. G13057 + H2O <=> N-Acetyl-D-glucosamine + G13058 (R09323, EC 3.2.1.52). Catalysed by hexosaminidase: 134161707, HEXD (134174607).
- UDP-N-acetyl-D-glucosamine + N-Acetyl-D-glucosaminyldiphosphodolichol <=> UDP + N,N'-Chitobiosyldiphosphodolichol (R05970, EC 2.4.1.141). Catalysed by beta-1,4-N-acetylglucosaminyltransferase: ALG14 (134157311).
- GDP-D-mannose + N,N'-Chitobiosyldiphosphodolichol <=> GDP + G00003 (R05972, EC 2.4.1.142). Catalysed by beta-1,4-mannosyltransferase: ALG1 (134160198).
- GDP-D-mannose + G00003 <=> GDP + G00004 (R05973, EC 2.4.1.132). Catalysed by alpha-1,3/alpha-1,6-mannosyltransferase: ALG2 (134165177).
- UDP-N-acetyl-D-glucosamine + G00015 <=> UDP + G00020 (R05987, EC 2.4.1.145). Catalysed by alpha-1,3-mannosylglycoprotein beta-1,4-N-acetylglucosaminyltransferase A/B: MGAT4B (134159185), MGAT4A (134168640), MGAT4D (134173351).
- G00005 + GDP-D-mannose <=> G10526 + GDP (R06127, EC 2.4.1.131). Catalysed by alpha-1,2-mannosyltransferase: ALG11 (134163778).
- G10526 + GDP-D-mannose <=> G00006 + GDP (R06128, EC 2.4.1.131). Catalysed by alpha-1,2-mannosyltransferase: ALG11.
- GDP-D-mannose + G00004 <=> GDP + G00005 (R06238, EC 2.4.1.257). Catalysed by alpha-1,3/alpha-1,6-mannosyltransferase: ALG2.
- Dolichyl phosphate D-mannose + G10596 <=> Dolichyl phosphate + G10597 (R06260, EC 2.4.1.260). Catalysed by alpha-1,6-mannosyltransferase: ALG12 (134171720).
- Dolichyl phosphate D-mannose + G10597 <=> Dolichyl phosphate + G00007 (R06261, EC 2.4.1.261). Catalysed by alpha-1,2-mannosyltransferase: ALG9 (134158590).

Interactions and regulation (reference wiring, genes placed by orthology):
- MAN1B1 is linked to MAN1A2/MAN1A1/MAN1C1 (relation type not given).
- MAN1A2/MAN1A1/MAN1C1 is linked to MGAT1 (relation type not given).
- MGAT1 is linked to MAN2A1/MAN2A2 (relation type not given).
- MAN2A1/MAN2A2 is linked to MGAT2 (relation type not given).

Other genes on the map:
- ST3GAL3 (134162937): N-acetyllactosaminide alpha-2,3-sialyltransferase (sialyltransferase 6) [K00781; EC 2.4.3.6]
- CHST8 (134156621): carbohydrate 4-sulfotransferase 8 [K09672; EC 2.8.2.-]
- MGAT4C (134165506): alpha-1,3-mannosylglycoprotein beta-1,4-N-acetylglucosaminyltransferase C [K13748; EC 2.4.1.201, 2.4.1.145]
- 134166850: alpha-1,3-mannosylglycoprotein beta-1,4-N-acetylglucosaminyltransferase C [K13748; EC 2.4.1.201, 2.4.1.145]
